Lipid IV(A) biosynthesis in Pandoraea oxalativorans

Class: Glycolipid biosynthesis. Proteins placed by automatic annotation (unreviewed entries).

Sub-pathway: lipid IV(A) from (3R)-3-hydroxytetradecanoyl-[acyl-carrier-protein] and UDP-N-acetyl-alpha-D-glucosamine
Step 1 of 6: acyl-[acyl-carrier-protein]--UDP-N-acetylglucosamine O-acyltransferase (EC 2.3.1.129). Genes: lpxA (MB84_15485, A0A0E3U757)
  a (3R)-hydroxyacyl-[ACP] + UDP-N-acetyl-alpha-D-glucosamine = a UDP-3-O-[(3R)-3-hydroxyacyl]-N-acetyl-alpha-D-glucosamine + holo-[ACP] [RHEA:67812]
Step 2 of 6: UDP-3-O-acyl-N-acetylglucosamine deacetylase (EC 3.5.1.108). Genes: lpxC (MB84_01570, A0A0E3Y9T0)
  a UDP-3-O-[(3R)-3-hydroxyacyl]-N-acetyl-alpha-D-glucosamine + H2O = a UDP-3-O-[(3R)-3-hydroxyacyl]-alpha-D-glucosamine + acetate [RHEA:67816]
Step 4 of 6: UDP-2,3-diacylglucosamine diphosphatase (EC 3.6.1.54). Genes: lpxH (MB84_13910, A0A0E3YD71)
  UDP-2-N,3-O-bis[(3R)-3-hydroxytetradecanoyl]-alpha-D-glucosamine + H2O = 2-N,3-O-bis[(3R)-3-hydroxytetradecanoyl]-alpha-D-glucosaminyl 1-phosphate + UMP + 2 H(+) [RHEA:25213]
Step 6 of 6: tetraacyldisaccharide 4'-kinase (EC 2.7.1.130). Genes: lpxK (MB84_24180, A0A0E3YGU5)
  a lipid A disaccharide + ATP = a lipid IVA + ADP + H(+) [RHEA:67840]
